Pathway: Tryptophan metabolism - Maribacter litopenaei
KEGG pathway mlio00380
Organism: Maribacter litopenaei (Prokaryotes > Bacteria > Bacteroidota > Maribacter)
Genes are placed on KEGG's reference pathway by orthology. The organism may not use every step.
Only part of this genome's gene assignments is listed here.
Class: Metabolism > Amino acid metabolism

Reactions
* 3-Hydroxy-L-kynurenine => 3-Hydroxyanthranilate. 3-Hydroxy-L-kynurenine + H2O <=> 3-Hydroxyanthranilate + L-Alanine (R02668, EC 3.7.1.3). Catalysed by kynureninase: kynU (NYZ99_14085).
* L-Formylkynurenine => Formylanthranilate. L-Formylkynurenine + H2O <=> Formylanthranilate + L-Alanine (R03936, EC 3.7.1.3). Catalysed by kynureninase: kynU.
* L-Kynurenine => Anthranilate. L-Kynurenine + H2O <=> Anthranilate + L-Alanine (R00987, EC 3.7.1.3). Catalysed by kynureninase: kynU.
* 2-Oxoadipate => Glutaryl-CoA. 2-Oxoadipate + CoA + NAD+ <=> Glutaryl-CoA + CO2 + NADH + H+ (R01933, EC 1.2.1.-). Catalysed by dihydrolipoyl dehydrogenase: lpdA (NYZ99_07970), lpdA (NYZ99_12895).
